Phenylalanine metabolism - Aristolochia californica
KEGG pathway acak00360
Organism: Aristolochia californica (Eukaryotes > Plants > other Core angiosperms > Birthwort family)
Derived from the reference map by orthology, which does not show that the pathway is active here.
Only part of this genome's gene assignments is listed here.
Class: Metabolism > Amino acid metabolism

[Reactions]
5-Carboxy-2-pentenoyl-CoA => (3S)-3-Hydroxyadipyl-CoA. 5-Carboxy-2-pentenoyl-CoA + H2O <=> (3S)-3-Hydroxyadipyl-CoA (R06942, EC 4.2.1.17). Catalysed by enoyl-CoA hydratase: 137957095.
(3S)-3-Hydroxyadipyl-CoA => 3-Oxoadipyl-CoA. (3S)-3-Hydroxyadipyl-CoA + NAD+ <=> 3-Oxoadipyl-CoA + NADH + H+ (R06941, EC 1.1.1.157). Catalysed by 3-hydroxybutyryl-CoA dehydrogenase: 137953680.
Phenyllactate <=> Phenylpyruvate. Phenyllactate + NAD+ <=> Phenylpyruvate + NADH + H+ (R01370, EC 1.1.1.237). Catalysed by hydroxyphenylpyruvate reductase: 137945320.
Phenylpyruvate <=> L-Phenylalanine. L-Phenylalanine + 2-Oxoglutarate <=> Phenylpyruvate + L-Glutamate (R00694, EC 2.6.1.1, 2.6.1.9). Catalysed by aspartate aminotransferase, chloroplastic: 137945457; histidinol-phosphate aminotransferase: 137955679; aspartate aminotransferase, cytoplasmic: 137950096; aspartate aminotransferase, mitochondrial: 137961962; bifunctional aspartate aminotransferase and glutamate/aspartate-prephenate aminotransferase: 137936519.
Phenylpyruvate <=> 2-Hydroxy-3-phenylpropenoate (R01378, EC 5.3.2.1). Catalysed by phenylpyruvate tautomerase: 137937005.
L-Phenylalanine => trans-Cinnamate. L-Phenylalanine <=> trans-Cinnamate + Ammonia (R00697, EC 4.3.1.24). Catalysed by phenylalanine ammonia-lyase: 137944981, 137950575, 137956630, 137959631.
Phenethylamine <=> Phenylacetaldehyde. Phenethylamine + Oxygen + H2O <=> Phenylacetaldehyde + Ammonia + Hydrogen peroxide (R02613, EC 1.4.3.21). Catalysed by primary-amine oxidase: 137946832, 137948295, 137954502, 137967107.
Phenyllactate <=> Phenylpyruvate. Phenyllactate + NADP+ <=> Phenylpyruvate + NADPH + H+ (R01371, EC 1.1.1.237). Catalysed by hydroxyphenylpyruvate reductase: 137945320.
